Organism: Lotus japonicus
Source: MapMan bin assignment (MapMan store resource 543)

Genes assigned to this bin (1):
- lotjagi2g1v0179500_lc

MapMan bin: Cell division > meiotic recombination > meiotic double strand break initiation > meiotic topoisomerase-VI complex > accessory component RHL1
Identifier: 13.3.2.1.4
Parent bin: Cell division > meiotic recombination > meiotic double strand break initiation > meiotic topoisomerase-VI complex
